Ascorbate and aldarate metabolism - Paenibacillus vortex
KEGG pathway pvo00053
Organism: Paenibacillus vortex (Prokaryotes > Bacteria > Bacilli > Paenibacillus)
The steps and any description are KEGG's general ones. This genome's genes are matched to them by orthology.
Class: Metabolism > Carbohydrate metabolism

Reactions
  beta-D-Glucuronoside => D-Glucuronate. H2O + beta-D-Glucuronoside <=> D-Glucuronate + Alcohol (R01478, EC 3.2.1.31). Catalysed by beta-glucuronidase: PVOR_20009.
  Ascorbate => L-Ascorbate 6-phosphate. Protein N(pi)-phospho-L-histidine + Ascorbate <=> Protein histidine + L-Ascorbate 6-phosphate (R07671, EC 2.7.1.194). Catalysed by ascorbate PTS system EIIA or EIIAB component: PVOR_18359; ascorbate PTS system EIIB component: PVOR_18354; ascorbate PTS system EIIC component: ulaA (PVOR_18349).
  L-Ribulose 5-phosphate <=> D-Xylulose 5-phosphate (R05850, EC 5.1.3.4). Catalysed by L-ribulose-5-phosphate 4-epimerase: araD (PVOR_10359).
  D-Glucuronolactone <=> D-Glucarate. D-Glucuronolactone + NAD+ + 2 H2O <=> D-Glucarate + NADH + H+ (R02957, EC 1.2.1.3). Catalysed by aldehyde dehydrogenase (NAD+): PVOR_29349.
  2,5-Dioxopentanoate <=> 2-Oxoglutarate. 2,5-Dioxopentanoate + NADP+ + H2O <=> 2-Oxoglutarate + NADPH + H+ (R00264, EC 1.2.1.3). Catalysed by aldehyde dehydrogenase (NAD+): PVOR_29349.
